Organism: Mus musculus (translated from human by orthology)
Evidence: text mining, prediction, high-throughput screens or automatic expansion of pathway diagrams; not curated as such by hand

Text-mined or predicted regulation:
Transcription factors without a cited paper, each regulates transcription of [this gene product]: Atf4 [JASPAR, ReMap, DoRothEA confidence C]; Cebpa, E2f4, Egr1, Ets1, Foxa1 [PAZAR, DoRothEA confidence D]; Ctcf [HOCOMOCO, JASPAR, PAZAR, DoRothEA confidence C]

Target: Glt28d2
Identifier: Q8BML3